EMBL GEMs Salegentibacter holothuriorum DSM 23405: Lysine biosynthesis
Organism: Salegentibacter holothuriorum DSM 23405
4 reactions and 3 genes.
The model file names no subsystems; reactions are grouped by the subsystem or pathway that their identifiers have in BiGG, VMH, KEGG or MetaCyc, so a group may be only a fragment of its pathway.

1. Dihydrodipicolinate reductase (NADH) reversible (DHDPRx_r), EC 1.3.1.26
   2,3-Dihydrodipicolinate + H+ + NADH <=> NAD+ + 2,3,4,5-Tetrahydrodipicolinate  (cytosol)
   Genes: WP_079719287.1

2. L-2,3,4,5-tetrahydrodipicolinate N2-acetyltransferase (THPAT), EC 2.3.1.89
   Acetyl-CoA + H2O + 2,3,4,5-Tetrahydrodipicolinate => CoA + N-Acetyl-L-2-amino-6-oxopimelate  (cytosol)
   Genes: WP_079719343.1

3. E N-acetyl-L,L-diaminopimelate aminotransferase (ADAPAT), EC 2.6.1.-
   L-Glutamate + N-Acetyl-L-2-amino-6-oxopimelate <=> 2-Oxoglutarate + N6-Acetyl-LL-2,6-diaminoheptanedioate  (cytosol)
   Genes: WP_079719448.1

4. N-acetyl-L,L-diaminopimelate deacetylase (DAPDA), EC 3.5.1.47
   H2O + N6-Acetyl-LL-2,6-diaminoheptanedioate <=> LL-2,6-Diaminoheptanedioate + Acetate  (cytosol)